Pathway: Amino sugar and nucleotide sugar metabolism - Olleya sp. Bg11-27
KEGG pathway oll00520
Organism: Olleya sp. Bg11-27 (Prokaryotes > Bacteria > Bacteroidota > Olleya)
Projected from a reference pathway through KEGG orthologs, so not all of it need apply to this organism.
Class: Metabolism > Glycan biosynthesis and metabolism

## GDP-Man biosynthesis, Fru-6P => GDP-Man (module M01000, complete in this genome)
1. D-Fructose 6-phosphate <=> D-Mannose 6-phosphate. D-Mannose 6-phosphate <=> D-Fructose 6-phosphate (R00772, EC 5.3.1.8). Catalysed by mannose-6-phosphate isomerase: CW732_01075, CW732_05100.
2. D-Mannose 6-phosphate <=> D-Mannose 1-phosphate (R01818, EC 5.4.2.8). Catalysed by phosphomannomutase: glmM (CW732_15535).
3. D-Mannose 1-phosphate <=> GDP-mannose. GTP + D-Mannose 1-phosphate <=> Diphosphate + GDP-mannose (R00885, EC 2.7.7.13). Catalysed by mannose-1-phosphate guanylyltransferase: CW732_19045.

## UDP-Galf biosynthesis, UDP-Glc => UDP-Galf (module M01004, complete in this genome)
1. UDP-glucose <=> UDP-alpha-D-galactose (R00291, EC 5.1.3.2). Catalysed by UDP-glucose 4-epimerase: galE (CW732_00285).
2. UDP-alpha-D-galactose <=> UDP-alpha-D-galactofuranose (R00505, EC 5.4.99.9). Catalysed by UDP-galactopyranose mutase: glf (CW732_16345).

## UDP-MurNAc biosynthesis, Fru-6P => UDP-MurNAc (module M00995, partly present)
1. D-Fructose 6-phosphate => D-Glucosamine 6-phosphate. L-Glutamine + D-Fructose 6-phosphate <=> L-Glutamate + D-Glucosamine 6-phosphate (R00768, EC 2.6.1.16). Catalysed by glutamine---fructose-6-phosphate transaminase (isomerizing): glmS (CW732_01785).
2. D-Glucosamine 6-phosphate <=> alpha-D-Glucosamine 1-phosphate. Reaction R02060. No gene is listed for this step.
3. alpha-D-Glucosamine 1-phosphate => N-Acetyl-alpha-D-glucosamine 1-phosphate. Reaction R05332. No gene is listed for this step.
4. N-Acetyl-alpha-D-glucosamine 1-phosphate => UDP-N-acetyl-alpha-D-glucosamine. Reaction R00416. No gene is listed for this step.
5. UDP-N-acetyl-alpha-D-glucosamine => UDP-N-acetyl-3-(1-carboxyvinyl)-D-glucosamine. Phosphoenolpyruvate + UDP-N-acetyl-alpha-D-glucosamine <=> UDP-N-acetyl-3-(1-carboxyvinyl)-D-glucosamine + Orthophosphate (R00660, EC 2.5.1.7). Catalysed by UDP-N-acetylglucosamine 1-carboxyvinyltransferase: murA (CW732_09990).
6. UDP-N-acetyl-3-(1-carboxyvinyl)-D-glucosamine => UDP-N-acetylmuramate. UDP-N-acetylmuramate + NAD+ <=> UDP-N-acetyl-3-(1-carboxyvinyl)-D-glucosamine + NADH + H+ (R03191, EC 1.3.1.98). Catalysed by UDP-N-acetylmuramate dehydrogenase: CW732_07155. Alternatively: UDP-N-acetylmuramate + NADP+ <=> UDP-N-acetyl-3-(1-carboxyvinyl)-D-glucosamine + NADPH + H+ (R03192, EC 1.3.1.98). Catalysed by UDP-N-acetylmuramate dehydrogenase: CW732_07155.

## Further reactions
* 1,6-Anhydro-N-acetyl-beta-muramate => N-Acetylmuramic acid 6-phosphate. ATP + 1,6-Anhydro-N-acetyl-beta-muramate + H2O <=> ADP + N-Acetylmuramic acid 6-phosphate (R12755, EC 2.7.1.170). Catalysed by anhydro-N-acetylmuramic acid kinase: CW732_19280.
* alpha-D-Glucose 6-phosphate <=> D-Glucose 1-phosphate. D-Glucose 1-phosphate <=> alpha-D-Glucose 6-phosphate (R00959, EC 5.4.2.2). Catalysed by phosphoglucomutase: CW732_16450.
* UDP-glucose => UDP-glucuronate. UDP-glucose + H2O + 2 NAD+ <=> UDP-glucuronate + 2 NADH + 2 H+ (R00286, EC 1.1.1.22). Catalysed by UDPglucose 6-dehydrogenase: CW732_03275, CW732_03305.
* UDP-N-acetyl-alpha-D-glucosamine <=> UDP-N-acetyl-D-galactosamine (R00418, EC 5.1.3.7). Catalysed by UDP-N-acetylglucosamine/UDP-N-acetyl-alpha-D-glucosaminouronate 4-epimerase: CW732_03155.
* Chitin => N-Acetyl-D-glucosamine. Chitin + H2O <=> N-Acetyl-D-glucosamine + Chitin (R01206, EC 3.2.1.14). Catalysed by chitinase: CW732_09480.
* Chitin => Chitobiose. Chitin + H2O <=> Chitobiose + Chitin (R02334, EC 3.2.1.14). Catalysed by chitinase: CW732_09480.
* Chitobiose => N-Acetyl-D-glucosamine. Chitobiose + H2O <=> 2 N-Acetyl-D-glucosamine (R00022, EC 3.2.1.52). Catalysed by beta-N-acetylhexosaminidase: CW732_12100.
* N-Acetylmuramic acid 6-phosphate <=> N-Acetyl-D-glucosamine 6-phosphate. (R)-Lactate + N-Acetyl-D-glucosamine 6-phosphate <=> N-Acetylmuramic acid 6-phosphate + H2O (R08555, EC 4.2.1.126). Catalysed by N-acetylmuramic acid 6-phosphate etherase: murQ (CW732_09785).
* alpha-D-Glucose 6-phosphate <=> beta-D-Fructose 6-phosphate (R02740, EC 5.3.1.9). Catalysed by glucose-6-phosphate isomerase: CW732_01665.
* alpha-D-Glucose 6-phosphate <=> D-Fructose 6-phosphate (R13199, EC 5.3.1.9). Catalysed by glucose-6-phosphate isomerase: CW732_01665.
* D-Glucose 1-phosphate <=> ADP-glucose. ATP + D-Glucose 1-phosphate <=> Diphosphate + ADP-glucose (R00948, EC 2.7.7.27). Catalysed by glucose-1-phosphate adenylyltransferase: CW732_14235.
* D-Glucose 1-phosphate => dTDP-glucose. dTTP + D-Glucose 1-phosphate <=> Diphosphate + dTDP-glucose (R02328, EC 2.7.7.24). Catalysed by glucose-1-phosphate thymidylyltransferase: rfbA (CW732_03170), CW732_03460.
* UDP-L-arabinose <=> UDP-L-arabinofuranose (R09009, EC 5.4.99.9). Catalysed by UDP-galactopyranose mutase: glf.
* D-Fructose => D-Fructose 6-phosphate. ATP + D-Fructose <=> ADP + D-Fructose 6-phosphate (R00760, EC 2.7.1.4). Catalysed by fructokinase: CW732_13160.

## Modules complete in this genome
* UDP-GlcA/GalA biosynthesis, UDP-Glc => UDP-GlcA => UDP-GalA (M00999)
* UDP-Galf biosynthesis, UDP-Glc => UDP-Galf (M01004)
* GDP-Man biosynthesis, Fru-6P => GDP-Man (M01000)
